NAD(+) biosynthesis in Mycoplasma crocodyli MP145

Class: Cofactor biosynthesis. Proteins placed by automatic annotation (unreviewed entries).

Sub-pathway: nicotinate D-ribonucleotide from nicotinate
Step 1 of 1: nicotinate phosphoribosyltransferase (EC 6.3.4.21); nicotinate-nucleotide diphosphorylase (carboxylating) (EC 2.4.2.19). Genes: pncB (MCRO_0443, D5E5M9)
  5-phospho-alpha-D-ribose 1-diphosphate + nicotinate + ATP + H2O = nicotinate beta-D-ribonucleotide + ADP + phosphate + diphosphate [RHEA:36163]
  nicotinate beta-D-ribonucleotide + CO2 + diphosphate = quinolinate + 5-phospho-alpha-D-ribose 1-diphosphate + 2 H(+) [RHEA:12733]

Sub-pathway: deamido-NAD(+) from nicotinate D-ribonucleotide
Step 1 of 1: nicotinate-nucleotide adenylyltransferase (EC 2.7.7.18); bis(5'-nucleosyl)-tetraphosphatase (symmetrical) (EC 3.6.1.41). Genes: nadD (MCRO_0453, D5E5N7)
  nicotinate beta-D-ribonucleotide + ATP + H(+) = deamido-NAD(+) + diphosphate [RHEA:22860]
  P(1),P(4)-bis(5'-adenosyl) tetraphosphate + H2O = 2 ADP + 2 H(+) [RHEA:24252]

Sub-pathway: NAD(+) from deamido-NAD(+) (ammonia route)
Step 1 of 1: NAD(+) synthase (EC 6.3.1.5). Genes: nadE (MCRO_0551, D5E5X7)
  deamido-NAD(+) + NH4(+) + ATP = AMP + diphosphate + NAD(+) + H(+) [RHEA:21188]
